Organism: Luteimonas gilva. Proteins placed by automatic annotation (unreviewed entries).

Member: aconitate hydratase (EC 4.2.1.3); 2-methylcitrate dehydratase (EC 4.2.1.79). Genes: FCE95_06615 (A0A4U5K034)
  citrate = D-threo-isocitrate [RHEA:10336]
  (2S,3S)-2-methylcitrate = 2-methyl-cis-aconitate + H2O [RHEA:17725]
Member: methylisocitrate lyase (EC 4.1.3.30). Genes: prpB (FCE95_06685, A0A4U5JYX8)
  (2S,3R)-3-hydroxybutane-1,2,3-tricarboxylate = pyruvate + succinate [RHEA:16809]

Pathway: propanoate degradation (organic acid metabolism) in Luteimonas gilva.
